Pathway: Propanoate metabolism - Cytobacillus solani
KEGG pathway csoa00640
Organism: Cytobacillus solani (Prokaryotes > Bacteria > Bacilli > Cytobacillus)
Genes are placed on KEGG's reference pathway by orthology. The organism may not use every step.
Only part of this genome's gene assignments is listed here.
Class: Metabolism > Carbohydrate metabolism

Propanoyl-CoA metabolism, propanoyl-CoA => succinyl-CoA (module M00741, partly present)
1) Propanoyl-CoA => (S)-Methylmalonyl-CoA. ATP + Propanoyl-CoA + HCO3- <=> ADP + Orthophosphate + (S)-Methylmalonyl-CoA (R01859, EC 6.4.1.3). Catalysed by propionyl-CoA carboxylase beta subunit: LIS82_18850.
2) (S)-Methylmalonyl-CoA <=> (R)-Methylmalonyl-CoA. (R)-Methylmalonyl-CoA <=> (S)-Methylmalonyl-CoA (R02765, EC 5.1.99.1). Catalysed by methylmalonyl-CoA/ethylmalonyl-CoA epimerase: mce (LIS82_18855).
3) (R)-Methylmalonyl-CoA <=> Succinyl-CoA (R00833, EC 5.4.99.2). Catalysed by methylmalonyl-CoA mutase: scpA (LIS82_18900).

Further reactions
  Propanoyl-CoA <=> Propenoyl-CoA. Electron-transferring flavoprotein + Propanoyl-CoA <=> Reduced electron-transferring flavoprotein + Propenoyl-CoA (R04432, EC 1.3.8.1). Catalysed by butyryl-CoA dehydrogenase: LIS82_25420.
  Propenoyl-CoA <=> 3-Hydroxypropionyl-CoA. 3-Hydroxypropionyl-CoA <=> Propenoyl-CoA + H2O (R03045, EC 4.2.1.17). Catalysed by enoyl-CoA hydratase: LIS82_12675.
  Oxaloacetate + Propanoyl-CoA <=> 2-Methylcitrate. 2-Methylcitrate + CoA <=> Propanoyl-CoA + Oxaloacetate + H2O (R00931, EC 2.3.3.5). Catalysed by 2-methylcitrate synthase: citZ (LIS82_20850).
  (Z)-But-2-ene-1,2,3-tricarboxylate <=> (2S,3R)-3-Hydroxybutane-1,2,3-tricarboxylate. (2S,3R)-3-Hydroxybutane-1,2,3-tricarboxylate <=> (Z)-But-2-ene-1,2,3-tricarboxylate + H2O (R04425, EC 4.2.1.99). Catalysed by aconitate hydratase A / 2-methylisocitrate dehydratase: acnA (LIS82_12900).
  (2S,3R)-3-Hydroxybutane-1,2,3-tricarboxylate <=> Succinate. (2S,3R)-3-Hydroxybutane-1,2,3-tricarboxylate <=> Pyruvate + Succinate (R00409, EC 4.1.3.30). Catalysed by isocitrate/methylisocitrate lyase: aceA (LIS82_03315).
  Propanoyl-CoA <=> Propionyladenylate. Propionyladenylate + CoA <=> AMP + Propanoyl-CoA (R00926, EC 6.2.1.1). Catalysed by acetyl-CoA synthetase: LIS82_21030, acsA (LIS82_21110).
  Propionyladenylate <=> Propanoate. ATP + Propanoate <=> Diphosphate + Propionyladenylate (R01354, EC 6.2.1.1). Catalysed by acetyl-CoA synthetase: LIS82_21030, acsA.
  Propanoyl-CoA => 2-Oxobutanoate. 2 Oxidized ferredoxin + 2-Oxobutanoate + CoA <=> 2 Reduced ferredoxin + Propanoyl-CoA + CO2 + 2 H+ (R01199, EC 1.2.7.1). Catalysed by pyruvate ferredoxin oxidoreductase alpha subunit: LIS82_10125; pyruvate ferredoxin oxidoreductase gamma subunit: LIS82_10120.
  Propanoyl phosphate <=> Propanoyl-CoA. Propanoyl-CoA + Orthophosphate <=> Propanoyl phosphate + CoA (R00921, EC 2.3.1.8). Catalysed by phosphate acetyltransferase: pta (LIS82_25515); putative phosphotransacetylase: LIS82_15890.
  2-Oxobutanoate <=> Propanoyl-CoA. 2-Oxobutanoate + CoA <=> Propanoyl-CoA + Formate (R06987, EC 2.3.1.54). Catalysed by formate C-acetyltransferase: pflB (LIS82_14305).
  Thiamin diphosphate + 2-Oxobutanoate => 2-(alpha-Hydroxypropyl)thiamine diphosphate. 2-Oxobutanoate + Thiamin diphosphate <=> 2-(alpha-Hydroxypropyl)thiamine diphosphate + CO2 (R10996, EC 1.2.4.4). Catalysed by 2-oxoisovalerate dehydrogenase E1 component subunit alpha: pdhA (LIS82_12730), LIS82_18920; 2-oxoisovalerate dehydrogenase E1 component subunit beta: LIS82_12735, LIS82_18915.
  2-(alpha-Hydroxypropyl)thiamine diphosphate + Enzyme N6-(lipoyl)lysine <=> Enzyme N6-(S-propyldihydrolipoyl)lysine + Thiamin diphosphate (R10997, EC 1.2.4.4). Catalysed by 2-oxoisovalerate dehydrogenase E1 component subunit alpha: pdhA, LIS82_18920; 2-oxoisovalerate dehydrogenase E1 component subunit beta: LIS82_12735, LIS82_18915.
  Enzyme N6-(S-propyldihydrolipoyl)lysine => Enzyme N6-(dihydrolipoyl)lysine + Propanoyl-CoA. Propanoyl-CoA + Enzyme N6-(dihydrolipoyl)lysine <=> CoA + Enzyme N6-(S-propyldihydrolipoyl)lysine (R10998, EC 2.3.1.168). Catalysed by 2-oxoisovalerate dehydrogenase E2 component (dihydrolipoyl transacylase): LIS82_18910.
  Enzyme N6-(dihydrolipoyl)lysine => Enzyme N6-(lipoyl)lysine. Enzyme N6-(dihydrolipoyl)lysine + NAD+ <=> Enzyme N6-(lipoyl)lysine + NADH + H+ (R07618, EC 1.8.1.4). Catalysed by dihydrolipoyl dehydrogenase: lpdA (LIS82_10420), lpdA (LIS82_18925).
  Propanoate <=> Propanoyl phosphate. ATP + Propanoate <=> ADP + Propanoyl phosphate (R01353, EC 2.7.2.1). Catalysed by acetate kinase: LIS82_20975.
  Acetyl-CoA => Malonyl-CoA. ATP + Acetyl-CoA + HCO3- <=> ADP + Orthophosphate + Malonyl-CoA (R00742, EC 6.4.1.2). Catalysed by acetyl-CoA carboxylase, biotin carboxylase subunit: LIS82_10705, accC (LIS82_19025); acetyl-CoA carboxylase carboxyl transferase subunit alpha: accA (LIS82_20875); acetyl-CoA carboxylase carboxyl transferase subunit beta: accD (LIS82_20880); acetyl-CoA carboxylase biotin carboxyl carrier protein: LIS82_10710.
  Succinate <=> Succinyl-CoA. ATP + Succinate + CoA <=> ADP + Orthophosphate + Succinyl-CoA (R00405, EC 6.2.1.5). Catalysed by succinyl-CoA synthetase alpha subunit: sucD (LIS82_11170); succinyl-CoA synthetase beta subunit: sucC (LIS82_11165).
  Glycerone phosphate => Methylglyoxal. Glycerone phosphate <=> Methylglyoxal + Orthophosphate (R01016, EC 4.2.3.3). Catalysed by methylglyoxal synthase: mgsA (LIS82_18085).
  (S)-Lactaldehyde <=> Methylglyoxal. (S)-Lactaldehyde + NADP+ <=> Methylglyoxal + NADPH + H+ (R02260, EC 1.1.1.283). Catalysed by methylglyoxal/glyoxal reductase: LIS82_01905.
